A KEGG organism pathway
Organism: Intestinimonas butyriciproducens (Prokaryotes > Bacteria > Clostridia > Intestinimonas)
Genes are placed on KEGG's reference pathway by orthology. The organism may not use every step.

## Reaction sequence 1 (genes listed for only part of it)
(1) D-Glucose 1-phosphate <=> CDP-glucose. CTP + D-Glucose 1-phosphate <=> Diphosphate + CDP-glucose (R00956, EC 2.7.7.33). Catalysed by glucose-1-phosphate cytidylyltransferase: IB211_02081c.
(2) CDP-glucose => CDP-4-dehydro-6-deoxy-D-glucose. CDP-glucose <=> CDP-4-dehydro-6-deoxy-D-glucose + H2O (R02426, EC 4.2.1.45). Catalysed by CDP-glucose 4,6-dehydratase: IB211_02080c.
(3) CDP-4-dehydro-6-deoxy-D-glucose => CDP-4-dehydro-3,6-dideoxy-D-glucose. Reaction R03391 or R03392. No gene is listed for this step.
(4) CDP-4-dehydro-3,6-dideoxy-D-glucose => CDP-abequose. Reaction R08711. No gene is listed for this step.

## Further reactions
- dTDP-4-oxo-6-deoxy-D-glucose <=> dTDP-4-dehydro-beta-L-rhamnose (R06514, EC 5.1.3.13). Catalysed by dTDP-4-dehydrorhamnose 3,5-epimerase: IB211_02078c.
- UDP-N-acetyl-alpha-D-glucosamine <=> UDP-N-acetyl-D-mannosamine (R00420, EC 5.1.3.14). Catalysed by UDP-N-acetylglucosamine 2-epimerase (non-hydrolysing): IB211_02033c.
- D-Glucose 1-phosphate <=> UDP-glucose. UTP + D-Glucose 1-phosphate <=> Diphosphate + UDP-glucose (R00289, EC 2.7.7.9). Catalysed by UTP--glucose-1-phosphate uridylyltransferase: IB211_00636.
- N-Acetyl-alpha-D-glucosamine 1-phosphate => UDP-N-acetyl-alpha-D-glucosamine. UTP + N-Acetyl-alpha-D-glucosamine 1-phosphate <=> Diphosphate + UDP-N-acetyl-alpha-D-glucosamine (R00416, EC 2.7.7.23). Catalysed by bifunctional UDP-N-acetylglucosamine pyrophosphorylase / glucosamine-1-phosphate N-acetyltransferase: IB211_03333.

## Other genes on the map
- IB211_02395c: UDP-glucose 4-epimerase [K01784; EC 5.1.3.2]
- IB211_01365: UDP-glucose 4-epimerase [K01784; EC 5.1.3.2]
- IB211_02079c: UDP-glucose 4-epimerase [K01784; EC 5.1.3.2]
- IB211_02618: UDP-galactopyranose mutase [K01854; EC 5.4.99.9]
- IB211_02077c: UDP-galactopyranose mutase [K01854; EC 5.4.99.9]

This pathway is O-Antigen nucleotide sugar biosynthesis - Intestinimonas butyriciproducens.
KEGG pathway ibu00541
Class: Metabolism > Glycan biosynthesis and metabolism
